Organism: Arabidopsis thaliana
Source: MapMan bin assignment (PLAZA 5.0)

Genes assigned to this bin (1):
- AT2G28130 (actin protein 2/3 complex subunit-like protein)

MapMan bin: DNA damage response > homologous recombination repair (HR) > Smc5-Smc6 complex > NSE5-NSE6 subcomplex > component NSE5
Identifier: 14.3.6.3.1
Parent bin: DNA damage response > homologous recombination repair (HR) > Smc5-Smc6 complex > NSE5-NSE6 subcomplex
